Pathway: Vancomycin resistance - Shewanella glacialimarina
KEGG pathway sgla01502
Organism: Shewanella glacialimarina (Prokaryotes > Bacteria > other Gammaproteobacteria > Shewanella)
Projected from a reference pathway through KEGG orthologs, so not all of it need apply to this organism.
Only part of this genome's gene assignments is listed here.
Class: Human Diseases > Drug resistance: antimicrobial

## Genes
- mraY (FJ709_01345): phospho-N-acetylmuramoyl-pentapeptide-transferase [K01000; EC 2.7.8.13]
- alr (FJ709_02740): alanine racemase [K01775; EC 5.1.1.1]
- FJ709_11640: D-alanine--D-alanine ligase [K01921; EC 6.3.2.4]
- murF (FJ709_01340): UDP-N-acetylmuramoyl-tripeptide--D-alanyl-D-alanine ligase [K01929; EC 6.3.2.10]
- murG (FJ709_01360): undecaprenyldiphospho-muramoylpentapeptide beta-N-acetylglucosaminyltransferase [K02563; EC 2.4.1.227]
